MapMan bin: Solute transport > carrier-mediated transport > DMT superfamily > nucleobase cation transporter (UPS)
Species: Phyllostachys edulis
Database: MapMan bin assignment (PLAZA 5.0)
Identifier: 24.2.1.2
Parent bin: Solute transport > carrier-mediated transport > DMT superfamily

Genes assigned to this bin (6):
- PH02Gene26792
- PH02Gene11081
- PH02Gene04961
- PH02Gene11113
- PH02Gene11080
- PH02Gene11114
